A KEGG organism pathway
Organism: Chitinophaga pollutisoli (Prokaryotes > Bacteria > Bacteroidota > Chitinophaga)
The steps and any description are KEGG's general ones. This genome's genes are matched to them by orthology.
Only part of this genome's gene assignments is listed here.

[Reaction sequence 1 (genes listed for only part of it)]
(1) Pimeloyl-[acyl-carrier protein] => 8-Amino-7-oxononanoate. Pimeloyl-[acyl-carrier protein] + L-Alanine <=> 8-Amino-7-oxononanoate + Acyl-carrier protein + CO2 (R10124, EC 2.3.1.47). Catalysed by 8-amino-7-oxononanoate synthase: WJU16_04160.
(2) New starting compound: Pimeloyl-CoA => 8-Amino-7-oxononanoate. Pimeloyl-CoA + L-Alanine <=> 8-Amino-7-oxononanoate + CoA + CO2 (R03210, EC 2.3.1.47). Catalysed by 8-amino-7-oxononanoate synthase: WJU16_04160.
(3) 8-Amino-7-oxononanoate => 7,8-Diaminononanoate. Reaction R03231.
(4) 7,8-Diaminononanoate => Dethiobiotin. ATP + 7,8-Diaminononanoate + CO2 <=> ADP + Orthophosphate + Dethiobiotin (R03182, EC 6.3.3.3). Catalysed by dethiobiotin synthetase: bioD (WJU16_00410).
(5) Dethiobiotin => Biotin. Dethiobiotin + Sulfur donor + 2 S-Adenosyl-L-methionine + 2 e- + 2 H+ <=> Biotin + 2 L-Methionine + 2 5'-Deoxyadenosine (R01078, EC 2.8.1.6). Catalysed by biotin synthase: bioB (WJU16_06055).

[Further reactions]
* Malonyl-[acp] methyl ester => 3-Ketoglutaryl-[acp] methyl ester. Malonyl-[acp] methyl ester + Malonyl-[acyl-carrier protein] <=> 3-Ketoglutaryl-[acp] methyl ester + CO2 + Acyl-carrier protein (R10115, EC 2.3.1.179). Catalysed by 3-oxoacyl-[acyl-carrier-protein] synthase II: fabF (WJU16_10515), fabF (WJU16_15205).
* 3-Ketoglutaryl-[acp] methyl ester => 3-Hydroxyglutaryl-[acp] methyl ester. 3-Ketoglutaryl-[acp] methyl ester + NADPH + H+ <=> 3-Hydroxyglutaryl-[acp] methyl ester + NADP+ (R10116, EC 1.1.1.100). Catalysed by 3-oxoacyl-[acyl-carrier protein] reductase: fabG (WJU16_19385).
* Glutaryl-[acp] methyl ester => 3-Ketopimeloyl-[acp] methyl ester. Glutaryl-[acp] methyl ester + Malonyl-[acyl-carrier protein] <=> 3-Ketopimeloyl-[acp] methyl ester + CO2 + Acyl-carrier protein (R10119, EC 2.3.1.179). Catalysed by 3-oxoacyl-[acyl-carrier-protein] synthase II: fabF.
* 3-Ketopimeloyl-[acp] methyl ester => 3-Hydroxypimeloyl-[acp] methyl ester. 3-Ketopimeloyl-[acp] methyl ester + NADPH + H+ <=> 3-Hydroxypimeloyl-[acp] methyl ester + NADP+ (R10120, EC 1.1.1.100). Catalysed by 3-oxoacyl-[acyl-carrier protein] reductase: fabG.
* 8-Amino-7-(carboxyamino)nonanoate => Dethiobiotin. 8-Amino-7-(carboxyamino)nonanoate + ATP <=> Dethiobiotin + ADP + Orthophosphate (R12934, EC 6.3.3.3). Catalysed by dethiobiotin synthetase: bioD.

This pathway is Biotin metabolism - Chitinophaga pollutisoli.
KEGG pathway cpol00780
Class: Metabolism > Metabolism of cofactors and vitamins

[Modules complete in this genome]
* Biotin biosynthesis, pimeloyl-ACP/CoA => biotin (M00123)
